Glycolysis/gluconeogenesis in Christensenella minuta DSM 22607
Subsystem of AGORA2 Christensenella minuta DSM 22607, a genome-scale metabolic model of Christensenella minuta DSM 22607, version 2.01. It holds 25 reactions and 35 genes.

reaction | equation | compartment | EC | gene rule | PMID
6PHBG: 6-phospho-beta-glucosidase | Water + Salicin 6-phosphate -> 2-(Hydroxymethyl)phenol + D-Glucose 6-phosphate | cytosol | 3.2.1.86 | - | -
G6PI: alpha-D-Glucose 6-phosphate ketol-isomerase | D-Glucose 6-phosphate <-> beta-D-glucose 6-phosphate | cytosol | 5.3.1.9 | BBD37_RS01295 | -
G6PI3: beta-D-Glucose 6-phosphate ketol-isomerase | beta-D-glucose 6-phosphate <-> D-Fructose 6-phosphate | cytosol | 5.3.1.9 | BBD37_RS01295 | -
PFK: Phosphofructokinase | ATP + D-Fructose 6-phosphate -> ADP + D-Fructose 1,6-bisphosphate + proton | cytosol | 2.7.1.11 | BBD37_RS07320 or BBD37_RS07865 | -
FBA: Fructose-Bisphosphate Aldolase | D-Fructose 1,6-bisphosphate <-> Dihydroxyacetone phosphate + Glyceraldehyde 3-phosphate | cytosol | 4.1.2.13 | BBD37_RS13075 or BBD37_RS08805 or BBD37_RS01355 or BBD37_RS13440 or BBD37_RS08350 | -
TPI: Triose-Phosphate Isomerase | Dihydroxyacetone phosphate <-> Glyceraldehyde 3-phosphate | cytosol | 5.3.1.1 | BBD37_RS07755 | -
GAPD: Glyceraldehyde-3-Phosphate Dehydrogenase | Glyceraldehyde 3-phosphate + Nicotinamide adenine dinucleotide + hydrogenphosphate <-> 3-Phospho-D-glyceroyl phosphate + proton + Nicotinamide adenine dinucleotide - reduced | cytosol | 1.2.1.12, 1.2.1.59 | BBD37_RS08335 | -
PGK: Phosphoglycerate Kinase | 3-Phospho-D-glycerate + ATP <-> 3-Phospho-D-glyceroyl phosphate + ADP | cytosol | 2.7.2.3 | BBD37_RS07750 | -
FBP: Fructose-Bisphosphatase | D-Fructose 1,6-bisphosphate + Water -> D-Fructose 6-phosphate + hydrogenphosphate | cytosol | 3.1.3.11 | BBD37_RS06735 | -
PGI: Glucose-6-Phosphate Isomerase | D-Glucose 6-phosphate <-> D-Fructose 6-phosphate | cytosol | 5.3.1.9 | BBD37_RS01295 | -
ALCD2x: alcohol dehydrogenase (ethanol) | Ethanol + Nicotinamide adenine dinucleotide <-> Acetaldehyde + proton + Nicotinamide adenine dinucleotide - reduced | cytosol | 1.1.1.1, 1.1.1.71 | BBD37_RS05125 or BBD37_RS06390 or BBD37_RS03445 or BBD37_RS13495 or BBD37_RS04050 or BBD37_RS01085 or BBD37_RS11700 or BBD37_RS13500 or BBD37_RS07715 | -
ALDD2x: Aldehyde Dehydrogenase (Acetaldehyde, NAD) | Acetaldehyde + Water + Nicotinamide adenine dinucleotide -> Acetate + 2 proton + Nicotinamide adenine dinucleotide - reduced | cytosol | 1.2.1.3, 1.2.1.5 | BBD37_RS10365 or BBD37_RS05860 | -
ACS: Acetyl Coenzyme A Synthetase | Acetate + ATP + Coenzyme A -> Acetyl-CoA + AMP + Diphosphate | cytosol | 6.2.1.1 | - | -
ENO: Enolase | D-Glycerate 2-phosphate <-> Water + Phosphoenolpyruvate | cytosol | 4.2.1.11 | BBD37_RS01455 | -
PYK: Pyruvate Kinase | ADP + proton + Phosphoenolpyruvate -> ATP + Pyruvate | cytosol | 2.7.1.40 | BBD37_RS03295 | -
LDH_L: L-Lactate Dehydrogenase | L-lactate + Nicotinamide adenine dinucleotide <-> proton + Nicotinamide adenine dinucleotide - reduced + Pyruvate | cytosol | 1.1.1.27 | BBD37_RS05155 | -
PPDK: Pyruvate,phosphate dikinase. | ATP + hydrogenphosphate + Pyruvate -> AMP + proton + Phosphoenolpyruvate + Diphosphate | cytosol | 2.7.9.1 | BBD37_RS07020 | -
FRUK: fructose-1-phosphate kinase | ATP + D-Fructose 1-phosphate -> ADP + D-Fructose 1,6-bisphosphate + proton | cytosol | 2.7.1.56 | BBD37_RS06780 and unknown gene | -
GALM1r: aldose 1-epimerase (glucose), reversible | beta D-glucose <-> D-glucose | cytosol | 5.1.3.3 | BBD37_RS11490 | -
HEX1: Hexokinase (D-Glucose:ATP) | ATP + D-glucose -> ADP + D-Glucose 6-phosphate + proton | cytosol | 2.7.1.1, 2.7.1.2 | - | -
GLGC: glucose-1-phosphate adenylyltransferase | ATP + D-Glucose 1-phosphate + proton -> ADP alpha-D-glucoside(2-) + Diphosphate | cytosol | 2.7.7.27 | BBD37_RS01310 and BBD37_RS01305 | -
PDHc: pyruvate dehydrogenase (dihydrolipoamide dehydrogenase) | dihydrolipoamide + Nicotinamide adenine dinucleotide -> proton + lipoamide + Nicotinamide adenine dinucleotide - reduced | cytosol | 1.8.1.4 | BBD37_RS08790 or BBD37_RS10400 | -
PFK_2: Phosphofructokinase | ATP + D-Tagatose 6-phosphate -> ADP + proton + D-Tagatose 1,6-biphosphate | cytosol | 2.7.1.11 | (BBD37_RS06780 and unknown gene) or (BBD37_RS07865 or BBD37_RS07320) | -
PGM: Phosphoglycerate Mutase | D-Glycerate 2-phosphate <-> 3-Phospho-D-glycerate | cytosol | 5.4.2.1, 5.4.2.11, 5.4.2.12 | BBD37_RS07760 or BBD37_RS07385 | -
r0392: D-Glyceraldehyde:NAD+ Oxidoreductase Ec:1.2.1.3 | D-Glyceraldehyde + Water + Nicotinamide adenine dinucleotide <-> D-glycerate + 2 proton + Nicotinamide adenine dinucleotide - reduced | cytosol | 1.2.1.3 | BBD37_RS05860 or BBD37_RS10365 | -